A KEGG organism pathway
Organism: Shimwellia blattae (Prokaryotes > Bacteria > Enterobacteria > Shimwellia)
Projected from a reference pathway through KEGG orthologs, so not all of it need apply to this organism.

Reaction sequence 1:
Step 1: L-Glutamate => L-Glutamyl 5-phosphate. ATP + L-Glutamate <=> ADP + L-Glutamyl 5-phosphate (R00239, EC 2.7.2.11). Catalysed by glutamate 5-kinase: proB (EBL_c31190).
Step 2: L-Glutamyl 5-phosphate => L-Glutamate 5-semialdehyde. L-Glutamate 5-semialdehyde + Orthophosphate + NADP+ <=> L-Glutamyl 5-phosphate + NADPH + H+ (R03313, EC 1.2.1.41). Catalysed by glutamate-5-semialdehyde dehydrogenase: proA (EBL_c31180).
Step 3: L-Glutamate 5-semialdehyde <=> (S)-1-Pyrroline-5-carboxylate. L-Glutamate 5-semialdehyde <=> (S)-1-Pyrroline-5-carboxylate + H2O (R03314). Non-enzymatic.
Step 4: (S)-1-Pyrroline-5-carboxylate <=> L-Proline. L-Proline + NADP+ <=> (S)-1-Pyrroline-5-carboxylate + NADPH + H+ (R01251, EC 1.5.1.2). Catalysed by pyrroline-5-carboxylate reductase: proC (EBL_c29390).

Reaction sequence 2:
Step 1: L-Proline => (S)-1-Pyrroline-5-carboxylate. L-Proline + Quinone <=> (S)-1-Pyrroline-5-carboxylate + Hydroquinone (R01253, EC 1.5.5.2). Catalysed by RHH-type transcriptional regulator, proline utilization regulon repressor / proline dehydrogenase / delta 1-pyrroline-5-carboxylate dehydrogenase: putA (EBL_c24520).
Step 2: (S)-1-Pyrroline-5-carboxylate <=> L-Glutamate 5-semialdehyde. L-Glutamate 5-semialdehyde <=> (S)-1-Pyrroline-5-carboxylate + H2O (R03314). Non-enzymatic.
Step 3: L-Glutamate 5-semialdehyde => L-Glutamate. L-Glutamate 5-semialdehyde + NADP+ + H2O <=> L-Glutamate + NADPH + H+ (R13148, EC 1.2.1.88). Catalysed by RHH-type transcriptional regulator, proline utilization regulon repressor / proline dehydrogenase / delta 1-pyrroline-5-carboxylate dehydrogenase: putA.

Reaction sequence 3 (genes listed for only part of it):
Step 1: L-Arginine => Agmatine. L-Arginine <=> Agmatine + CO2 (R00566, EC 4.1.1.19). Catalysed by arginine decarboxylase: EBL_c00470; arginine decarboxylase: speA (EBL_c05790).
Step 2: Agmatine => Putrescine. Agmatine + H2O <=> Putrescine + Urea (R01157, EC 3.5.3.11). Catalysed by agmatinase: speB (EBL_c05800).
Step 3: New starting compound: S-Adenosyl-L-methionine => S-Adenosylmethioninamine. Reaction R00178. No gene is listed for this step.
Step 4: S-Adenosylmethioninamine + Putrescine => Spermidine. Reaction R01920. No gene is listed for this step.

Further reactions:
- (S)-1-Pyrroline-5-carboxylate <=> L-Proline. L-Proline + NAD+ <=> (S)-1-Pyrroline-5-carboxylate + NADH + H+ (R01248, EC 1.5.1.2). Catalysed by pyrroline-5-carboxylate reductase: proC.
- L-Ornithine => Putrescine. L-Ornithine <=> Putrescine + CO2 (R00670, EC 4.1.1.17). Catalysed by ornithine decarboxylase: speC (EBL_c06460), speF (EBL_c35040).
- 4-Aminobutyraldehyde => 4-Aminobutanoate. 4-Aminobutyraldehyde + NAD+ + H2O <=> 4-Aminobutanoate + NADH + H+ (R02549, EC 1.2.1.19). Catalysed by aminobutyraldehyde dehydrogenase: ydcW (EBL_c20140).
- Putrescine => N-Acetylputrescine. Acetyl-CoA + Putrescine <=> CoA + N-Acetylputrescine (R01154, EC 2.3.1.57). Catalysed by diamine N-acetyltransferase: speG (EBL_c22170).
- Putrescine => 4-Aminobutyraldehyde. Putrescine + 2-Oxoglutarate <=> 4-Aminobutyraldehyde + L-Glutamate (R01155, EC 2.6.1.82). Catalysed by putrescine aminotransferase: ygjG (EBL_c04700).
- Creatinine <=> Creatine. Creatinine + H2O <=> Creatine (R01884, EC 3.5.2.10). Catalysed by creatinine amidohydrolase: EBL_c07730.
- Creatinine => N-Methylhydantoin. Creatinine + H2O <=> N-Methylhydantoin + Ammonia (R02922, EC 3.5.4.21). Catalysed by cytosine/creatinine deaminase: codA (EBL_c02510).
- L-Glutamate 5-semialdehyde => L-Glutamate. L-Glutamate 5-semialdehyde + NAD+ + H2O <=> L-Glutamate + NADH + H+ (R00245, EC 1.2.1.88). Catalysed by RHH-type transcriptional regulator, proline utilization regulon repressor / proline dehydrogenase / delta 1-pyrroline-5-carboxylate dehydrogenase: putA.
- (S)-1-Pyrroline-5-carboxylate => L-Glutamate. (S)-1-Pyrroline-5-carboxylate + NAD+ + 2 H2O <=> L-Glutamate + NADH + H+ (R00707, EC 1.2.1.88). Catalysed by RHH-type transcriptional regulator, proline utilization regulon repressor / proline dehydrogenase / delta 1-pyrroline-5-carboxylate dehydrogenase: putA.
- L-1-Pyrroline-3-hydroxy-5-carboxylate => Hydroxyproline. Hydroxyproline + NAD+ <=> L-1-Pyrroline-3-hydroxy-5-carboxylate + NADH + H+ (R03291, EC 1.5.1.2). Catalysed by pyrroline-5-carboxylate reductase: proC.
- L-1-Pyrroline-3-hydroxy-5-carboxylate => Hydroxyproline. Hydroxyproline + NADP+ <=> L-1-Pyrroline-3-hydroxy-5-carboxylate + NADPH + H+ (R03293, EC 1.5.1.2). Catalysed by pyrroline-5-carboxylate reductase: proC.
- L-4-Hydroxyglutamate semialdehyde => L-erythro-4-Hydroxyglutamate. L-erythro-4-Hydroxyglutamate + NADH + H+ <=> L-4-Hydroxyglutamate semialdehyde + NAD+ + H2O (R05051, EC 1.2.1.88). Catalysed by RHH-type transcriptional regulator, proline utilization regulon repressor / proline dehydrogenase / delta 1-pyrroline-5-carboxylate dehydrogenase: putA.
- L-erythro-4-Hydroxyglutamate => (4R)-4-Hydroxy-2-oxoglutarate. L-erythro-4-Hydroxyglutamate + 2-Oxoglutarate <=> (4R)-4-Hydroxy-2-oxoglutarate + L-Glutamate (R05052, EC 2.6.1.1). Catalysed by aspartate aminotransferase: aspC (EBL_c24920).
- L-erythro-4-Hydroxyglutamate => (4R)-4-Hydroxy-2-oxoglutarate. D-Aspartate + (4R)-4-Hydroxy-2-oxoglutarate <=> Oxaloacetate + L-erythro-4-Hydroxyglutamate (R05053, EC 2.6.1.21). Catalysed by D-alanine transaminase: EBL_c15640.
- L-1-Pyrroline-3-hydroxy-5-carboxylate => L-erythro-4-Hydroxyglutamate. L-1-Pyrroline-3-hydroxy-5-carboxylate + NAD+ + 2 H2O <=> L-erythro-4-Hydroxyglutamate + NADH + H+ (R04444, EC 1.2.1.88). Catalysed by RHH-type transcriptional regulator, proline utilization regulon repressor / proline dehydrogenase / delta 1-pyrroline-5-carboxylate dehydrogenase: putA.
- L-1-Pyrroline-3-hydroxy-5-carboxylate => L-erythro-4-Hydroxyglutamate. L-1-Pyrroline-3-hydroxy-5-carboxylate + NADP+ + 2 H2O <=> L-erythro-4-Hydroxyglutamate + NADPH + H+ (R04445, EC 1.2.1.88). Catalysed by RHH-type transcriptional regulator, proline utilization regulon repressor / proline dehydrogenase / delta 1-pyrroline-5-carboxylate dehydrogenase: putA.

Compounds on the reference map, across all species:
Peptide; S-Adenosyl-L-methionine; Pyruvate; L-Glutamate; Glyoxylate; L-Arginine; L-Ornithine; Urea; Putrescine; L-Proline; Agmatine; Sarcosine; p-Coumaroyl-CoA; Creatine; Spermidine; 4-Aminobutanoate; Feruloyl-CoA; 5-Aminopentanoate; N-Carbamoylputrescine; L-Aspartate 4-semialdehyde; Nitric oxide; 4-Aminobutyraldehyde; Guanidinoacetate; Spermine; D-Proline; Creatinine; Homocarnosine; 1,3-Diaminopropane; 4-Guanidinobutanoate; N-Carbamoylsarcosine; 5-Amino-2-oxopentanoic acid; S-Adenosylmethioninamine; Hydroxyproline; L-Glutamate 5-semialdehyde; N-Acetyl-L-glutamate 5-semialdehyde; Nopaline; Phosphocreatine; N-Methylhydantoin; 4-Guanidinobutanal; N-Acetylputrescine; 4-Acetamidobutanoate; 4-Guanidinobutanamide; Phosphoguanidinoacetate; L-Glutamyl 5-phosphate; N2-Succinyl-L-arginine; Norspermidine; N2-Succinyl-L-ornithine; 1-Pyrroline-2-carboxylate; 5-Guanidino-2-oxopentanoate; (S)-1-Pyrroline-5-carboxylate; Octopine; L-1-Pyrroline-3-hydroxy-5-carboxylate; trans-3-Hydroxy-L-proline; N-Succinyl-L-glutamate; N-Succinyl-L-glutamate 5-semialdehyde; N(omega)-Hydroxyarginine; N4-Acetylaminobutanal; L-4-Hydroxyglutamate semialdehyde; L-Arginine phosphate; (4R)-4-Hydroxy-2-oxoglutarate; L-erythro-4-Hydroxyglutamate; Feruloylputrescine; gamma-L-Glutamylputrescine; gamma-Glutamyl-gamma-aminobutyraldehyde; 4-(L-gamma-Glutamylamino)butanoate; Carboxyspermidine; Carboxynorspermidine; p-Coumaroylputrescine; cis-3-Hydroxy-L-proline

This pathway is Arginine and proline metabolism - Shimwellia blattae.
KEGG pathway ebt00330
Class: Metabolism > Amino acid metabolism

Modules complete in this genome:
- Proline biosynthesis, glutamate => proline (M00015)
- Proline degradation, proline => glutamate (M00970)

Related pathways:
- Citrate cycle (TCA cycle); Arginine biosynthesis; Alanine, aspartate and glutamate metabolism; Glycine, serine and threonine metabolism; Cysteine and methionine metabolism; Lysine degradation; beta-Alanine metabolism; D-Amino acid metabolism; Glutathione metabolism; Glyoxylate and dicarboxylate metabolism; Butanoate metabolism; Pantothenate and CoA biosynthesis
